# Terpenoid backbone biosynthesis - Sylvia atricapilla (blackcap)
KEGG pathway sati00900
Organism: Sylvia atricapilla (blackcap) (Eukaryotes > Animals > Birds > Passeriformes)
Derived from the reference map by orthology, which does not show that the pathway is active here.
Only part of this genome's gene assignments is listed here.
Class: Metabolism > Metabolism of terpenoids and polyketides

[C10-C20 isoprenoid biosynthesis, non-plant eukaryotes (module M00367, complete in this genome)]
(1) Dimethylallyl diphosphate + Isopentenyl diphosphate => Geranyl diphosphate. Dimethylallyl diphosphate + Isopentenyl diphosphate <=> Diphosphate + Geranyl diphosphate (R01658, EC 2.5.1.1). Catalysed by farnesyl diphosphate synthase: FDPS (136372950); geranylgeranyl diphosphate synthase, type III: GGPS1 (136359246).
(2) Geranyl diphosphate + Isopentenyl diphosphate => trans,trans-Farnesyl diphosphate. Geranyl diphosphate + Isopentenyl diphosphate <=> Diphosphate + trans,trans-Farnesyl diphosphate (R02003, EC 2.5.1.10). Catalysed by farnesyl diphosphate synthase: FDPS; geranylgeranyl diphosphate synthase, type III: GGPS1.
(3) trans,trans-Farnesyl diphosphate + Isopentenyl diphosphate => Geranylgeranyl diphosphate. trans,trans-Farnesyl diphosphate + Isopentenyl diphosphate <=> Diphosphate + Geranylgeranyl diphosphate (R02061, EC 2.5.1.29). Catalysed by geranylgeranyl diphosphate synthase, type III: GGPS1.

[C5 isoprenoid biosynthesis, mevalonate pathway (module M00095, partly present)]
(1) Acetyl-CoA <=> Acetoacetyl-CoA. 2 Acetyl-CoA <=> CoA + Acetoacetyl-CoA (R00238, EC 2.3.1.9). Catalysed by acetyl-CoA C-acetyltransferase: ACAT1 (136357596), ACAT2 (136359116).
(2) Acetoacetyl-CoA + Acetyl-CoA => (S)-3-Hydroxy-3-methylglutaryl-CoA. (S)-3-Hydroxy-3-methylglutaryl-CoA + CoA <=> Acetyl-CoA + H2O + Acetoacetyl-CoA (R01978, EC 2.3.3.10). Catalysed by hydroxymethylglutaryl-CoA synthase: HMGCS2 (136364780), HMGCS1 (136374041).
(3) (S)-3-Hydroxy-3-methylglutaryl-CoA => (R)-Mevalonate. (R)-Mevalonate + CoA + 2 NADP+ <=> (S)-3-Hydroxy-3-methylglutaryl-CoA + 2 NADPH + 2 H+ (R02082, EC 1.1.1.34). Catalysed by hydroxymethylglutaryl-CoA reductase (NADPH): HMGCR (136374142).
(4) (R)-Mevalonate => (R)-5-Phosphomevalonate. ATP + (R)-Mevalonate <=> ADP + (R)-5-Phosphomevalonate (R02245, EC 2.7.1.36). Catalysed by mevalonate kinase: MVK (136368988).
(5) (R)-5-Phosphomevalonate => (R)-5-Diphosphomevalonate. Reaction R03245.
(6) (R)-5-Diphosphomevalonate => Isopentenyl diphosphate. ATP + (R)-5-Diphosphomevalonate <=> ADP + Orthophosphate + Isopentenyl diphosphate + CO2 (R01121, EC 4.1.1.33). Catalysed by diphosphomevalonate decarboxylase: MVD (136366421).
(7) Isopentenyl diphosphate <=> Dimethylallyl diphosphate (R01123, EC 5.3.3.2). Catalysed by isopentenyl-diphosphate Delta-isomerase: IDI1 (136358752).

[Further reactions]
- trans,trans-Farnesyl diphosphate => ditrans,polycis-Polyprenyl diphosphate. trans,trans-Farnesyl diphosphate + n Isopentenyl diphosphate <=> ditrans,polycis-Polyprenyl diphosphate + n Diphosphate (R05556, EC 2.5.1.87). Catalysed by ditrans,polycis-polyprenyl diphosphate synthase: DHDDS (136371356); dehydrodolichyl diphosphate syntase complex subunit NUS1: NUS1 (136359041).
- trans,trans-Farnesyl diphosphate => all-trans-Decaprenyl diphosphate. trans,trans-Farnesyl diphosphate + 7 Isopentenyl diphosphate <=> all-trans-Decaprenyl diphosphate + 7 Diphosphate (R09249, EC 2.5.1.91). Catalysed by decaprenyl-diphosphate synthase subunit 1: PDSS1 (136359351); decaprenyl-diphosphate synthase subunit 2: PDSS2 (136358988).
- trans,trans-Farnesyl diphosphate => S-Farnesyl protein. trans,trans-Farnesyl diphosphate + Protein-cysteine <=> S-Farnesyl protein + Diphosphate (R09844, EC 2.5.1.58). Catalysed by protein farnesyltransferase subunit beta: FNTB (136362308); protein farnesyltransferase/geranylgeranyltransferase type-1 subunit alpha: FNTA (136374509).
- S-Farnesyl protein => Protein C-terminal S-farnesyl-L-cysteine. S-Farnesyl protein + H2O <=> Protein C-terminal S-farnesyl-L-cysteine + Peptide (R09845, EC 3.4.24.84). Catalysed by STE24 endopeptidase: ZMPSTE24 (136371391).
- Protein C-terminal S-farnesyl-L-cysteine => Protein C-terminal S-farnesyl-L-cysteine methyl ester. S-Adenosyl-L-methionine + Protein C-terminal S-farnesyl-L-cysteine <=> S-Adenosyl-L-homocysteine + Protein C-terminal S-farnesyl-L-cysteine methyl ester (R04496, EC 2.1.1.100). Catalysed by protein-S-isoprenylcysteine O-methyltransferase: ICMT (136370714).
- Farnesylcysteine => 2-trans,6-trans-Farnesal. Farnesylcysteine + Oxygen + H2O <=> 2-trans,6-trans-Farnesal + L-Cysteine + Hydrogen peroxide (R09562, EC 1.8.3.5, 1.8.3.6). Catalysed by prenylcysteine oxidase / farnesylcysteine lyase: PCYOX1 (136372496), 136372497.

[Modules complete in this genome]
- C10-C20 isoprenoid biosynthesis, non-plant eukaryotes (M00367)
